L-methionine biosynthesis via salvage pathway in Hipposideros armiger

Class: Amino-acid biosynthesis. Proteins placed by automatic annotation (unreviewed entries).

Sub-pathway: S-methyl-5-thio-alpha-D-ribose 1-phosphate from S-methyl-5'-thioadenosine (phosphorylase route)
Step 1 of 1: S-methyl-5'-thioadenosine phosphorylase (EC 2.4.2.28). Genes: MTAP (A0A8B7Q888)
  S-methyl-5'-thioadenosine + phosphate = 5-(methylsulfanyl)-alpha-D-ribose 1-phosphate + adenine [RHEA:11852]

Sub-pathway: L-methionine from S-methyl-5-thio-alpha-D-ribose 1-phosphate
Step 1 of 6: S-methyl-5-thioribose-1-phosphate isomerase (EC 5.3.1.23). Genes: MRI1 (A0A8B7T6U8)
  5-(methylsulfanyl)-alpha-D-ribose 1-phosphate = 5-(methylsulfanyl)-D-ribulose 1-phosphate [RHEA:19989]
Step 2 of 6: methylthioribulose 1-phosphate dehydratase (EC 4.2.1.109). Genes: APIP (A0A8B7R2Y6)
  5-(methylsulfanyl)-D-ribulose 1-phosphate = 5-methylsulfanyl-2,3-dioxopentyl phosphate + H2O [RHEA:15549]
Step 3 of 6: acireductone synthase (EC 3.1.3.77). Genes: ENOPH1 (A0A8B7S3Z1)
  5-methylsulfanyl-2,3-dioxopentyl phosphate + H2O = 1,2-dihydroxy-5-(methylsulfanyl)pent-1-en-3-one + phosphate [RHEA:21700]
Step 5 of 6: acireductone dioxygenase (Fe(2+)-requiring) (EC 1.13.11.54); acireductone dioxygenase (Ni(2+)-requiring) (EC 1.13.11.53). Genes: ADI1 (A0A8B7RL66)
  1,2-dihydroxy-5-(methylsulfanyl)pent-1-en-3-one + O2 = 4-methylsulfanyl-2-oxobutanoate + formate + 2 H(+) [RHEA:24504]
  1,2-dihydroxy-5-(methylsulfanyl)pent-1-en-3-one + O2 = 3-(methylsulfanyl)propanoate + CO + formate + 2 H(+) [RHEA:14161]
